EML4 and NUDC in mitotic spindle formation

Organism: Canis familiaris
Source: Reactome R-CFA-9648025; GO: mitotic spindle organization (GO:0007052)

Inferred computationally, by protein orthology, from the curated human pathway; names of forms and residue numbers follow that pathway's proteins.

Parent pathway: Mitotic Prometaphase

PMID: 16890222, 25789526, 17196341, 31409757, 25740311, 17625570

Steps in order:

1. EML4 trimerizes
Inputs: 3 EML4
Outputs: EML4 homotrimer
Location: cytosol
Where:
  EML4 homotrimer = complex of 3 EML4
PMID: 25740311
Leads to: step 5, step 3, step 2

2. EML4 binds to microtubules
Inputs: Microtubule + EML4 homotrimer
Outputs: EML4 homotrimer:Microtubule
Location: cytosol
Inhibitors (-): p-3S,2T-NEK9: p-S206-NEK6/ p-S195-NEK7
Where:
  Microtubule = complex of 13 Microtubule protofilament
  EML4 homotrimer:Microtubule = complex of Microtubule, EML4 homotrimer
  p-3S,2T-NEK9: p-S206-NEK6/ p-S195-NEK7 = complex of p-3S,2T-NEK9, p-S206-NEK6/p-S195-NEK7
  p-3S,2T-NEK9 = complex of 2 phospho-NEK9 {O-phospho-L-serine at 29, O-phospho-L-threonine at 210, O-phospho-L-threonine at 333, O-phospho-L-serine at 750, O-phospho-L-serine at 869}
  p-S206-NEK6/p-S195-NEK7 = any of p-S206-NEK6, phospho-NEK7
  p-S206-NEK6: with O-phospho-L-serine at 206
  phospho-NEK7: with O-phospho-L-serine at 195
PMID: 16890222, 17196341, 31409757, 25740311

3. NEK6 and NEK7 phosphorylate EML4
Inputs: EML4 homotrimer + 6 ATP
Outputs: p-S,T-EML4 homotrimer + 6 ADP
Location: cytosol
Enzyme or catalyst: p-3S,2T-NEK9: p-S206-NEK6/ p-S195-NEK7, protein serine/threonine kinase activity (active unit: p-S206-NEK6/p-S195-NEK7) (EC 2.7.11.-)
Where:
  p-S,T-EML4 homotrimer = complex of 3 p-S,T-EML4
  p-S,T-EML4: with O-phospho-L-serine, O-phospho-L-threonine
PMID: 16890222, 31409757
Follows, from another pathway: NEK9 phosphorylates NEK6/NEK7 (in Activation of NIMA Kinases NEK9, NEK6, NEK7)

4. PLK1 phosphorylates NUDC
Inputs: 2 ATP [cytosol] + NUDC [nucleoplasm]
Outputs: phospho-NUDC [cytosol] + 2 ADP [cytosol]
Enzyme or catalyst: phospho-PLK1 [cytosol], protein serine/threonine kinase activity (EC 2.7.11.-)
Where:
  phospho-NUDC: with O-phospho-L-serine at 274, O-phospho-L-serine at 326
  phospho-PLK1: with O-phospho-L-threonine at 210
PMID: 12852857, 24069238, 12679384
Follows, from another pathway: PLK1 phosphorylates BORA (in Regulation of PLK1 Activity at G2/M Transition)
Leads to: step 5

5. EML4 recruits NUDC to mitotic spindle
Inputs: EML4 homotrimer [cytosol] + phospho-NUDC [cytosol] + Microtubule-bound kinetochore [cytosol]
Outputs: p-S274,S326-NUDC:EML4 homotrimer:Microtubule-bound kinetochore [spindle]
Where:
  Microtubule-bound kinetochore = complex of 15 Microtubule, Kinetochore
  Kinetochore = complex of CLASP1, Homologues of MAPRE1, XPO1, SGO1, SKA1, PLK1, BUB1, CENPE, CLASP2, SKA2, NUDC, KIF2C, RCC2, CENPF, CCAN network, Dynein complex, NDE1, NDEL1, INCENP, TAOK1, SPDL1, CKAP5, KMN network, MAD1L1, PAFAH1B1, RANBP2, KIF2B, AHCTF1, RZZ complex, Chromosome passenger complex, Ghost homologue of B9D2, CENPA, PP2A, Mitotic checkpoint complex, Ghost homologue of KIF2A, CHADL, A0A8I3Q4U6, KIF18A, CLIP1, Nup107-160 complex, SGO2, CDC20, ERCC6L, PPP1CC
  Homologues of MAPRE1 = any of A0A8I3MHE3, MAPRE1
  CCAN network = complex of CENPL, CENPN, CENPT, CENP-(H,I, K) complex, CENPS, CENPM, CENPC, CENP-O complex
  CENP-(H,I, K) complex = complex of CENPK, CENPH, CENPI
  CENP-O complex = complex of ITGB3BP, CENPP, CENPU, CENPO, CENPQ
  Dynein complex = complex of DHC dimer, 2 DICs, 2 DLIs, 2 DLCs
  DHC dimer = complex of 2 DYNC1H1
  DICs = any of DYNC1I1, DYNC1I2
  DLIs = any of DYNC1LI2, DYNC1LI1
  DLCs = any of DYNLL1, DYNLL2
  KMN network = complex of Mis12 complex, KNL1:ZWINT, NDC80 complex
  Mis12 complex = complex of Ghost homologue of PMF1, NSL1, DSN1, MIS12
  KNL1:ZWINT = complex of KNL1, ZWINT
  NDC80 complex = complex of SPC24, SPC25, NDC80, NUF2
  RZZ complex = complex of KNTC1, ZW10, ZWILCH
  Chromosome passenger complex = complex of AFMID, CDCA8, INCENP, AURKB
  PP2A = complex of PP2A-catalytic subunit C, PP2A regulatory subunit B56, PP2A-subunit A
  PP2A-catalytic subunit C = any of PPP2CA, PPP2CB
  PP2A regulatory subunit B56 = any of PPP2R5A, PPP2R5B, PPP2R5D, PPP2R5C, PPP2R5E
  PP2A-subunit A = any of PPP2R1A, PPP2R1B
  Mitotic checkpoint complex = complex of BUB3, MAD2L1, CDC20, BUB1B
  Nup107-160 complex = complex of NUP37, NUP85, NUP43, NUP107, Ghost homologue of SEH1L-1, NUP160, SEC13, NUP98-5, NUP133
  p-S274,S326-NUDC:EML4 homotrimer:Microtubule-bound kinetochore = complex of EML4 homotrimer, phospho-NUDC, Microtubule-bound kinetochore
PMID: 25789526, 31409757
Follows, from another pathway: Kinetochore capture of astral microtubules (in Mitotic Prometaphase)

Members (95): A0A8I3MHE3, A0A8I3Q4U6, AFMID, AHCTF1, AURKB, BUB1, BUB1B, BUB3, CDC20, CDCA8, CENPA, CENPC, CENPE, CENPF, CENPH, CENPI, CENPK, CENPL, CENPM, CENPN, CENPO, CENPP, CENPQ, CENPS, CENPT, CENPU, CHADL, CKAP5, CLASP1, CLASP2, CLIP1, DSN1, DYNC1H1, DYNC1I1, DYNC1I2, DYNC1LI1, DYNC1LI2, DYNLL1, DYNLL2, EML4, ERCC6L, INCENP, ITGB3BP, KIF18A, KIF2B, KIF2C, KNL1, KNTC1, MAD1L1, MAD2L1, MAPRE1, MIS12, NDC80, NDE1, NDEL1, NEK6, NEK7, NEK9, NSL1, NUDC, NUF2, NUP107, NUP133, NUP160, NUP37, NUP43, NUP85, NUP98, PAFAH1B1, PLK1, PPP1CC, PPP2CA, PPP2CB, PPP2R1A, PPP2R1B, PPP2R5A, PPP2R5B, PPP2R5C, PPP2R5D, PPP2R5E, RANBP2, RCC2, SEC13, SGO1, SGO2, SKA1, SKA2, SPC24, SPC25, SPDL1, TAOK1, XPO1, ZW10, ZWILCH, ZWINT